A KEGG organism pathway
Organism: Nitratireductor mangrovi (Prokaryotes > Bacteria > Alphaproteobacteria > Nitratireductor)
Genes are placed on KEGG's reference pathway by orthology. The organism may not use every step.

Reaction sequence 1 (genes listed for only part of it):
(1) Malonyl-[acyl-carrier protein] => Malonyl-[acp] methyl ester. Reaction R09543. No gene is listed for this step.
(2) Malonyl-[acp] methyl ester => 3-Ketoglutaryl-[acp] methyl ester. Malonyl-[acp] methyl ester + Malonyl-[acyl-carrier protein] <=> 3-Ketoglutaryl-[acp] methyl ester + CO2 + Acyl-carrier protein (R10115, EC 2.3.1.179, 2.3.1.41). Catalysed by 3-oxoacyl-[acyl-carrier-protein] synthase I: fabB (FQ775_13240); 3-oxoacyl-[acyl-carrier-protein] synthase II: fabF (FQ775_11825), FQ775_22385, FQ775_22390.
(3) 3-Ketoglutaryl-[acp] methyl ester => 3-Hydroxyglutaryl-[acp] methyl ester. 3-Ketoglutaryl-[acp] methyl ester + NADPH + H+ <=> 3-Hydroxyglutaryl-[acp] methyl ester + NADP+ (R10116, EC 1.1.1.100). Catalysed by 3-oxoacyl-[acyl-carrier protein] reductase: fabG (FQ775_11835), FQ775_15405, FQ775_16980, FQ775_22790.
(4) 3-Hydroxyglutaryl-[acp] methyl ester => Enoylglutaryl-[acp] methyl ester. 3-Hydroxyglutaryl-[acp] methyl ester <=> Enoylglutaryl-[acp] methyl ester + H2O (R10117, EC 4.2.1.59). Catalysed by 3-hydroxyacyl-[acyl-carrier-protein] dehydratase: fabZ (FQ775_19990).
(5) Enoylglutaryl-[acp] methyl ester => Glutaryl-[acp] methyl ester. Enoylglutaryl-[acp] methyl ester + NADPH + H+ <=> Glutaryl-[acp] methyl ester + NADP+ (R10118, EC 1.3.1.10). Catalysed by enoyl-[acyl-carrier protein] reductase I: fabI (FQ775_08875), fabI (FQ775_13245).
(6) Glutaryl-[acp] methyl ester => 3-Ketopimeloyl-[acp] methyl ester. Glutaryl-[acp] methyl ester + Malonyl-[acyl-carrier protein] <=> 3-Ketopimeloyl-[acp] methyl ester + CO2 + Acyl-carrier protein (R10119, EC 2.3.1.179, 2.3.1.41). Catalysed by 3-oxoacyl-[acyl-carrier-protein] synthase I: fabB; 3-oxoacyl-[acyl-carrier-protein] synthase II: fabF, FQ775_22385, FQ775_22390.
(7) 3-Ketopimeloyl-[acp] methyl ester => 3-Hydroxypimeloyl-[acp] methyl ester. 3-Ketopimeloyl-[acp] methyl ester + NADPH + H+ <=> 3-Hydroxypimeloyl-[acp] methyl ester + NADP+ (R10120, EC 1.1.1.100). Catalysed by 3-oxoacyl-[acyl-carrier protein] reductase: fabG, FQ775_15405, FQ775_16980, FQ775_22790.
(8) 3-Hydroxypimeloyl-[acp] methyl ester => Enoylpimeloyl-[acp] methyl ester. 3-Hydroxypimeloyl-[acp] methyl ester <=> Enoylpimeloyl-[acp] methyl ester + H2O (R10121, EC 4.2.1.59). Catalysed by 3-hydroxyacyl-[acyl-carrier-protein] dehydratase: fabZ.
(9) Enoylpimeloyl-[acp] methyl ester => Pimeloyl-[acyl-carrier protein] methyl ester. Enoylpimeloyl-[acp] methyl ester + NADPH + H+ <=> Pimeloyl-[acyl-carrier protein] methyl ester + NADP+ (R10122, EC 1.3.1.10). Catalysed by enoyl-[acyl-carrier protein] reductase I: fabI.
(10) Pimeloyl-[acyl-carrier protein] methyl ester => Pimeloyl-[acyl-carrier protein]. Reaction R09725. No gene is listed for this step.

Further reactions:
- Biotin => Biotinyl-5'-AMP. ATP + Biotin <=> Diphosphate + Biotinyl-5'-AMP (R01074, EC 6.3.4.15). Catalysed by BirA family transcriptional regulator, biotin operon repressor / biotin---[acetyl-CoA-carboxylase] ligase: FQ775_22185.
- Biotinyl-5'-AMP => Holo-[carboxylase]. Biotinyl-5'-AMP + Apo-[carboxylase] <=> AMP + Holo-[carboxylase] (R05145, EC 6.3.4.15). Catalysed by BirA family transcriptional regulator, biotin operon repressor / biotin---[acetyl-CoA-carboxylase] ligase: FQ775_22185.

The pathway described above: Biotin metabolism - Nitratireductor mangrovi
KEGG pathway niy00780
Class: Metabolism > Metabolism of cofactors and vitamins

Biotin (vitamin H or vitamin B7) is the essential cofactor of biotin-dependent carboxylases, such as pyruvate carboxylase and acetyl-CoA carboxylase. Mammals cannot synthesize biotin, while in bacteria, fungi, and plants it is synthesized from pimelate thioester through different pathways. In E. coli and many organisms, pimelate thioester is derived from malonyl-ACP. The pathway starts with the methylation to malonyl-ACP methyl ester, followed by the fatty acid chain elongation cycle to form pimeloyl-ACP methyl ester, which is then demethylated to form pimeloyl-ACP. Pimeloyl-ACP is converted to biotin through the final four steps in the biotin bicyclic ring assembly, which are conserved among biotin-producing organisms. In B. subtilis, biotin is derived from pimeloyl-ACP formed by oxidative cleavage of long-chain acyl-ACPs. Some bacteria synthesize biotin from pimeloyl-CoA derived from pimelate. Biotin is covalently attached to biotin-dependent carboxylase by biotin protein ligase, also known as holocarboxylase synthase in mammals, to form an active holocarboxylase. After degradation of the biotinylated carboxylase into biocytin, it is further degraded by biotinidase to release free biotin, which is recycled in holocarboxylase synthesis. Biotin is catabolized by beta-oxidation of the valeric acid side chain or oxidation of sulfur in the heterocyclic ring.
